Pathway: Lysine biosynthesis - Denitrificimonas caeni
KEGG pathway dce00300
Organism: Denitrificimonas caeni (Prokaryotes > Bacteria > other Gammaproteobacteria > Denitrificimonas)
The steps and any description are KEGG's general ones. This genome's genes are matched to them by orthology.
Class: Metabolism > Amino acid metabolism

## Lysine biosynthesis, DAP dehydrogenase pathway, aspartate => lysine (module M00526, complete in this genome)
(1) L-Aspartate => 4-Phospho-L-aspartate. ATP + L-Aspartate <=> ADP + 4-Phospho-L-aspartate (R00480, EC 2.7.2.4). Catalysed by aspartate kinase: O6P33_10555, O6P33_02405.
(2) 4-Phospho-L-aspartate => L-Aspartate 4-semialdehyde. L-Aspartate 4-semialdehyde + Orthophosphate + NADP+ <=> 4-Phospho-L-aspartate + NADPH + H+ (R02291, EC 1.2.1.11). Catalysed by aspartate-semialdehyde dehydrogenase: asd (O6P33_09100).
(3) L-Aspartate 4-semialdehyde => (2S,4S)-4-Hydroxy-2,3,4,5-tetrahydrodipicolinate. L-Aspartate 4-semialdehyde + Pyruvate <=> (2S,4S)-4-Hydroxy-2,3,4,5-tetrahydrodipicolinate + H2O (R10147, EC 4.3.3.7). Catalysed by 4-hydroxy-tetrahydrodipicolinate synthase: dapA (O6P33_07045).
(4) (2S,4S)-4-Hydroxy-2,3,4,5-tetrahydrodipicolinate => 2,3,4,5-Tetrahydrodipicolinate. 2,3,4,5-Tetrahydrodipicolinate + NAD+ + H2O <=> (2S,4S)-4-Hydroxy-2,3,4,5-tetrahydrodipicolinate + NADH + H+ (R04198, EC 1.17.1.8). Catalysed by 4-hydroxy-tetrahydrodipicolinate reductase: dapB (O6P33_12475). Alternatively: 2,3,4,5-Tetrahydrodipicolinate + NADP+ + H2O <=> (2S,4S)-4-Hydroxy-2,3,4,5-tetrahydrodipicolinate + NADPH + H+ (R04199, EC 1.17.1.8). Catalysed by 4-hydroxy-tetrahydrodipicolinate reductase: dapB.
(5) 2,3,4,5-Tetrahydrodipicolinate => L-2-Amino-6-oxoheptanedioate. L-2-Amino-6-oxoheptanedioate <=> 2,3,4,5-Tetrahydrodipicolinate + H2O (R04336). Non-enzymatic.
(6) L-2-Amino-6-oxoheptanedioate <=> meso-2,6-Diaminoheptanedioate. meso-2,6-Diaminoheptanedioate + NADP+ + H2O <=> L-2-Amino-6-oxoheptanedioate + Ammonia + NADPH + H+ (R02755, EC 1.4.1.16). Catalysed by diaminopimelate dehydrogenase: O6P33_03505.
(7) meso-2,6-Diaminoheptanedioate => L-Lysine. meso-2,6-Diaminoheptanedioate <=> L-Lysine + CO2 (R00451, EC 4.1.1.20). Catalysed by diaminopimelate decarboxylase: lysA (O6P33_00130).

## Lysine biosynthesis, succinyl-DAP pathway, aspartate => lysine (module M00016, partly present)
(1) L-Aspartate => 4-Phospho-L-aspartate. Reaction R00480 (O6P33_10555, O6P33_02405), as in step 1 of module M00526.
(2) 4-Phospho-L-aspartate => L-Aspartate 4-semialdehyde. Reaction R02291 (asd), as in step 2 of module M00526.
(3) L-Aspartate 4-semialdehyde => (2S,4S)-4-Hydroxy-2,3,4,5-tetrahydrodipicolinate. Reaction R10147 (dapA), as in step 3 of module M00526.
(4) (2S,4S)-4-Hydroxy-2,3,4,5-tetrahydrodipicolinate => 2,3,4,5-Tetrahydrodipicolinate. Reaction R04198 (dapB), as in step 4 of module M00526. Alternatively: Reaction R04199 (dapB), as in step 4 of module M00526.
(5) 2,3,4,5-Tetrahydrodipicolinate => N-Succinyl-2-L-amino-6-oxoheptanedioate. Succinyl-CoA + 2,3,4,5-Tetrahydrodipicolinate + H2O <=> CoA + N-Succinyl-2-L-amino-6-oxoheptanedioate (R04365, EC 2.3.1.117). Catalysed by 2,3,4,5-tetrahydropyridine-2,6-dicarboxylate N-succinyltransferase: O6P33_05660.
(6) N-Succinyl-2-L-amino-6-oxoheptanedioate <=> N-Succinyl-LL-2,6-diaminoheptanedioate. Reaction R04475. No gene is listed for this step.
(7) N-Succinyl-LL-2,6-diaminoheptanedioate => LL-2,6-Diaminoheptanedioate. Reaction R02734. No gene is listed for this step.
(8) LL-2,6-Diaminoheptanedioate <=> meso-2,6-Diaminoheptanedioate (R02735, EC 5.1.1.7). Catalysed by diaminopimelate epimerase: O6P33_00125.
(9) meso-2,6-Diaminoheptanedioate => L-Lysine. Reaction R00451 (lysA), as in step 7 of module M00526.

## Further reactions
* meso-2,6-Diaminoheptanedioate => UDP-N-acetylmuramoyl-L-alanyl-gamma-D-glutamyl-meso-2,6-diaminopimelate. ATP + UDP-N-acetylmuramoyl-L-alanyl-D-glutamate + meso-2,6-Diaminoheptanedioate <=> ADP + Orthophosphate + UDP-N-acetylmuramoyl-L-alanyl-gamma-D-glutamyl-meso-2,6-diaminopimelate (R02788, EC 6.3.2.13). Catalysed by UDP-N-acetylmuramoyl-L-alanyl-D-glutamate--2,6-diaminopimelate ligase: O6P33_12945.
* UDP-N-acetylmuramoyl-L-alanyl-gamma-D-glutamyl-meso-2,6-diaminopimelate => UDP-N-acetylmuramoyl-L-alanyl-D-glutamyl-6-carboxy-L-lysyl-D-alanyl-D-alanine. ATP + UDP-N-acetylmuramoyl-L-alanyl-gamma-D-glutamyl-meso-2,6-diaminopimelate + D-Alanyl-D-alanine <=> ADP + Orthophosphate + UDP-N-acetylmuramoyl-L-alanyl-D-glutamyl-6-carboxy-L-lysyl-D-alanyl-D-alanine (R04617, EC 6.3.2.10). Catalysed by UDP-N-acetylmuramoyl-tripeptide--D-alanyl-D-alanine ligase: O6P33_12940.
* L-Homoserine <=> L-Aspartate 4-semialdehyde. L-Homoserine + NAD+ <=> L-Aspartate 4-semialdehyde + NADH + H+ (R01773, EC 1.1.1.3). Catalysed by homoserine dehydrogenase: O6P33_04680.
* L-Homoserine <=> L-Aspartate 4-semialdehyde. L-Homoserine + NADP+ <=> L-Aspartate 4-semialdehyde + NADPH + H+ (R01775, EC 1.1.1.3). Catalysed by homoserine dehydrogenase: O6P33_04680.

## Modules complete in this genome
* Lysine biosynthesis, DAP dehydrogenase pathway, aspartate => lysine (M00526)
